Tricarboxylic acid cycle in Edaphobacter modestus

Class: Carbohydrate metabolism. Proteins placed by automatic annotation (unreviewed entries).

Sub-pathway: (S)-malate from fumarate
Step 1 of 1: fumarate hydratase (EC 4.2.1.2). Genes: fumC (BDD14_6062, A0A4Q7YDA9), fumC (BDD14_1810, A0A4Q7YS62), fumC (BDD14_6032, A0A4V2G317)
  (S)-malate = fumarate + H2O [RHEA:12460]

Sub-pathway: oxaloacetate from (S)-malate (quinone route)
Step 1 of 1: malate dehydrogenase (quinone) (EC 1.1.5.4). Genes: mqo (BDD14_6037, A0A4Q7YDT7)
  (S)-malate + a quinone = a quinol + oxaloacetate [RHEA:46012]

Sub-pathway: isocitrate from oxaloacetate
Step 1 of 2: citrate synthase (unknown stereospecificity) (EC 2.3.3.16); citrate (Si)-synthase (EC 2.3.3.1). Genes: BDD14_4329 (A0A4Q7YZ10)
  oxaloacetate + acetyl-CoA + H2O = citrate + CoA + H(+) [RHEA:16845]
Step 2 of 2: aconitate hydratase (EC 4.2.1.3). Genes: BDD14_3573 (A0A4Q7YWF4)
  citrate = D-threo-isocitrate [RHEA:10336]

Sub-pathway: succinate from succinyl-CoA (ligase route)
Step 1 of 1: succinate--CoA ligase (ADP-forming) (EC 6.2.1.5); succinate--CoA ligase (GDP-forming) (EC 6.2.1.4). Genes: sucC (BDD14_4092, A0A4Q7YX32), sucD (BDD14_4093, A0A4Q7YZ64)
  succinate + ATP + CoA = succinyl-CoA + ADP + phosphate [RHEA:17661]
  GTP + succinate + CoA = succinyl-CoA + GDP + phosphate [RHEA:22120]
